Pathway: Ether lipid metabolism - Pyrus communis (pear)
KEGG pathway pcox00565
Organism: Pyrus communis (pear) (Eukaryotes > Plants > Eudicots > Rose family)
Genes are placed on KEGG's reference pathway by orthology. The organism may not use every step.
Only part of this genome's gene assignments is listed here.
Class: Metabolism > Lipid metabolism

## Reactions
- O-1-Alk-1-enyl-2-acyl-sn-glycero-3-phosphoethanolamine => 1-Alkenyl-2-acylglycerol. O-1-Alk-1-enyl-2-acyl-sn-glycero-3-phosphoethanolamine + H2O <=> 1-Alkenyl-2-acylglycerol + Ethanolamine phosphate (R07381, EC 3.1.4.3). Catalysed by phospholipase C: 137715388, 137734989.
- O-1-Alk-1-enyl-2-acyl-sn-glycero-3-phosphoethanolamine <=> 1-Alkenyl-2-acylglycerol. O-1-Alk-1-enyl-2-acyl-sn-glycero-3-phosphoethanolamine + CMP <=> 1-Alkenyl-2-acylglycerol + CDP-ethanolamine (R07384, EC 2.7.8.1). Catalysed by ethanolaminephosphotransferase: 137715130.
- O-1-Alk-1-enyl-2-acyl-sn-glycero-3-phosphoethanolamine => 2-Acyl-1-(1-alkenyl)-sn-glycero-3-phosphate. O-1-Alk-1-enyl-2-acyl-sn-glycero-3-phosphoethanolamine + H2O <=> 2-Acyl-1-(1-alkenyl)-sn-glycero-3-phosphate + Ethanolamine (R07385, EC 3.1.4.4). Catalysed by phospholipase D1/2: 137718780, 137719154, 137719170, 137723014, PLDGAMMA1 (137723547), 137732497, 137744417, 137746898, 137749022; phospholipase D3/4: 137734922.
- 1-Organyl-2-lyso-sn-glycero-3-phosphocholine => 2-Acetyl-1-alkyl-sn-glycero-3-phosphocholine. Acetyl-CoA + 1-Organyl-2-lyso-sn-glycero-3-phosphocholine <=> CoA + 2-Acetyl-1-alkyl-sn-glycero-3-phosphocholine (R03437, EC 2.3.1.67). Catalysed by lysophosphatidylcholine acyltransferase / lyso-PAF acetyltransferase: 137718063, 137734703, 137735944.
- 1-Organyl-2-lyso-sn-glycero-3-phosphocholine => 1-Radyl-2-acyl-sn-glycero-3-phosphocholine. Acyl-CoA + 1-Organyl-2-lyso-sn-glycero-3-phosphocholine <=> CoA + 1-Radyl-2-acyl-sn-glycero-3-phosphocholine (R03438, EC 2.3.1.23). Catalysed by lysophosphatidylcholine acyltransferase / lyso-PAF acetyltransferase: 137718063, 137734703, 137735944.
- 1-Alkyl-2-acylglycerol => 1-Alkyl-2-acylglycerophosphoethanolamine. CDP-ethanolamine + 1-Alkyl-2-acylglycerol <=> CMP + 1-Alkyl-2-acylglycerophosphoethanolamine (R06364, EC 2.7.8.1). Catalysed by ethanolaminephosphotransferase: 137715130.
